A KEGG organism pathway
Organism: Eurytemora carolleeae (Eukaryotes > Animals > other Arthropods > Crustaceans)
Genes are placed on KEGG's reference pathway by orthology. The organism may not use every step.

Genes:
  Mthfs (111703955): 5-formyltetrahydrofolate cyclo-ligase [K01934; EC 6.3.3.2]
  pug (111704632): LOW QUALITY PROTEIN: C-1-tetrahydrofolate synthase, cytoplasmic-like [K00288; EC 1.5.1.5, 3.5.4.9, 6.3.4.3]
  111701357: methylenetetrahydrofolate reductase [K25004; EC 1.5.1.53]
  111694817: multidrug resistance-associated protein 1 isoform X1 [K05665; EC 7.6.2.3]
  111697388: multidrug resistance-associated protein 1 [K05665; EC 7.6.2.3]
  111702252: multidrug resistance-associated protein 1 [K05665; EC 7.6.2.3]
  111709473: multidrug resistance-associated protein 1 [K05665; EC 7.6.2.3]
  111713727: multidrug resistance-associated protein 1 [K05665; EC 7.6.2.3]
  111718312: canalicular multispecific organic anion transporter 2 isoform X1 [K05665; EC 7.6.2.3]
  111718329: multidrug resistance-associated protein 1 [K05665; EC 7.6.2.3]
  111715119: folylpolyglutamate synthase, mitochondrial isoform X1 [K01930; EC 6.3.2.17]
  111710163: dihydrofolate reductase [K00287; EC 1.5.1.3]
  111716638: dihydrofolate reductase [K00287; EC 1.5.1.3]
  111703026: serine hydroxymethyltransferase, mitochondrial [K00600; EC 2.1.2.1]
  Shmt (111705590): serine hydroxymethyltransferase, cytosolic [K00600; EC 2.1.2.1]
  111708383: thymidylate synthase isoform X1 [K00560; EC 2.1.1.45]
  111702986: multidrug resistance-associated protein 4 [K05673]
  111703833: multidrug resistance-associated protein 4 [K05673]
  111703918: multidrug resistance-associated protein 4 [K05673]
  111700817: betaine--homocysteine S-methyltransferase 1 [K00544; EC 2.1.1.5]
  111700974: betaine--homocysteine S-methyltransferase 1 isoform X1 [K00544; EC 2.1.1.5]
  111708867: betaine--homocysteine S-methyltransferase 1 [K00544; EC 2.1.1.5]
  111706239: homocysteine S-methyltransferase 3-like [K00547; EC 2.1.1.10]
  111700666: methionine synthase isoform X1 [K00548; EC 2.1.1.13]

This pathway is Folate transport and metabolism - Eurytemora carolleeae.
KEGG pathway eaf04981
Class: Organismal Systems > Digestive system
